# Cysteine and methionine metabolism - Peptoclostridium acidaminophilum
KEGG pathway eac00270
Organism: Peptoclostridium acidaminophilum (Prokaryotes > Bacteria > Clostridia > Peptoclostridium)
Genes are placed on KEGG's reference pathway by orthology. The organism may not use every step.
Class: Metabolism > Amino acid metabolism

Cysteine biosynthesis, serine => cysteine (module M00021, complete in this genome)
(1) L-Serine <=> O-Acetyl-L-serine. L-Serine + Acetyl-CoA <=> O-Acetyl-L-serine + CoA (R00586, EC 2.3.1.30). Catalysed by serine O-acetyltransferase: cysE (EAL2_c16850).
(2) O-Acetyl-L-serine + Hydrogen sulfide => L-Cysteine. O-Acetyl-L-serine + Hydrogen sulfide <=> L-Cysteine + Acetate (R00897, EC 2.5.1.47). Catalysed by cysteine synthase: cysK (EAL2_c15650).

Methionine biosynthesis, aspartate => homoserine => methionine (module M00017, partly present)
(1) L-Aspartate => 4-Phospho-L-aspartate. ATP + L-Aspartate <=> ADP + 4-Phospho-L-aspartate (R00480, EC 2.7.2.4). Catalysed by aspartate kinase: lysC (EAL2_c15190), lysC1 (EAL2_c11730), dapG (EAL2_c13140).
(2) 4-Phospho-L-aspartate => L-Aspartate 4-semialdehyde. L-Aspartate 4-semialdehyde + Orthophosphate + NADP+ <=> 4-Phospho-L-aspartate + NADPH + H+ (R02291, EC 1.2.1.11). Catalysed by aspartate-semialdehyde dehydrogenase: asd (EAL2_c15900).
(3) L-Aspartate 4-semialdehyde <=> L-Homoserine. L-Homoserine + NAD+ <=> L-Aspartate 4-semialdehyde + NADH + H+ (R01773, EC 1.1.1.3). Catalysed by homoserine dehydrogenase: hom (EAL2_c15180). Alternatively: L-Homoserine + NADP+ <=> L-Aspartate 4-semialdehyde + NADPH + H+ (R01775, EC 1.1.1.3). Catalysed by homoserine dehydrogenase: hom.
(4) L-Homoserine <=> O-Succinyl-L-homoserine. Succinyl-CoA + L-Homoserine <=> CoA + O-Succinyl-L-homoserine (R01777, EC 2.3.1.46). Catalysed by homoserine O-succinyltransferase/O-acetyltransferase: metA (EAL2_c15200).
(5) O-Succinyl-L-homoserine => L-Cystathionine. Reaction R03260. No gene is listed for this step.
(6) From the product of step 3: L-Homoserine => O-Phospho-L-homoserine. ATP + L-Homoserine <=> ADP + O-Phospho-L-homoserine (R01771, EC 2.7.1.39). Catalysed by homoserine kinase: thrB (EAL2_c18580).
(7) O-Phospho-L-homoserine => L-Cystathionine. Reaction R13363. No gene is listed for this step.
(8) L-Cystathionine => L-Homocysteine. L-Cystathionine + H2O <=> L-Homocysteine + Ammonia + Pyruvate (R01286, EC 4.4.1.13). Catalysed by cysteine-S-conjugate beta-lyase: patB (EAL2_c07510).
(9) L-Homocysteine => L-Methionine. 5-Methyltetrahydrofolate + L-Homocysteine <=> Tetrahydrofolate + L-Methionine (R00946, EC 2.1.1.13). Catalysed by 5-methyltetrahydrofolate--homocysteine methyltransferase: metH (EAL2_808p00510).

Cysteine biosynthesis, methionine => cysteine (module M00609, partly present)
(1) L-Methionine => S-Adenosyl-L-methionine. Orthophosphate + Diphosphate + S-Adenosyl-L-methionine <=> ATP + L-Methionine + H2O (R00177, EC 2.5.1.6). Catalysed by S-adenosylmethionine synthetase: metK2 (EAL2_c05260), metK3 (EAL2_c05780), metK1 (EAL2_c03060), metK2 (EAL2_808p04130), metK1 (EAL2_808p01640).
(2) S-Adenosyl-L-methionine => S-Adenosyl-L-homocysteine. Reaction R10404. No gene is listed for this step.
(3) S-Adenosyl-L-homocysteine => S-Ribosyl-L-homocysteine. S-Adenosyl-L-homocysteine + H2O <=> S-Ribosyl-L-homocysteine + Adenine (R00194, EC 3.2.2.9). Catalysed by adenosylhomocysteine nucleosidase: mtnN (EAL2_c14860).
(4) S-Ribosyl-L-homocysteine => L-Homocysteine. S-Ribosyl-L-homocysteine <=> (S)-4,5-Dihydroxypentane-2,3-dione + L-Homocysteine (R01291, EC 4.4.1.21). Catalysed by S-ribosylhomocysteine lyase: luxS (EAL2_c16900).
(5) L-Homocysteine => L-Cystathionine. Reaction R10305. No gene is listed for this step.
(6) L-Cystathionine <=> L-Cysteine. Reaction R01001. No gene is listed for this step.

Further reactions
* 5'-Methylthioadenosine => 5-Methylthio-D-ribose. 5'-Methylthioadenosine + H2O <=> Adenine + 5-Methylthio-D-ribose (R01401, EC 3.2.2.9). Catalysed by adenosylhomocysteine nucleosidase: mtnN.
* 5'-Methylthioadenosine => S-Methyl-5-thio-D-ribose 1-phosphate. 5'-Methylthioadenosine + Orthophosphate <=> Adenine + S-Methyl-5-thio-D-ribose 1-phosphate (R01402, EC 2.4.2.28). Catalysed by purine-nucleoside/S-methyl-5'-thioadenosine phosphorylase / adenosine deaminase: EAL2_c10550.
* 2-Hydroxy-3-keto-5-methylthiopentenyl-1-phosphate => 1,2-Dihydroxy-5-(methylthio)pent-1-en-3-one. 2-Hydroxy-3-keto-5-methylthiopentenyl-1-phosphate + H2O <=> 1,2-Dihydroxy-5-(methylthio)pent-1-en-3-one + Orthophosphate (R07394, EC 3.1.3.87). Catalysed by 2-hydroxy-3-keto-5-methylthiopentenyl-1-phosphate phosphatase: EAL2_c02010.
* S-Adenosyl-L-methionine => S-Adenosyl-L-homocysteine. S-Adenosyl-L-methionine + DNA cytosine <=> S-Adenosyl-L-homocysteine + 5-Methylcytosine in DNA (R04858, EC 2.1.1.37). Catalysed by DNA (cytosine-5)-methyltransferase 1: scrFIBM (EAL2_c04870), hphIAM (EAL2_c04920), bspRIM (EAL2_c04940).
* L-Methionine => Methanethiol. L-Methionine + H2O <=> Methanethiol + Ammonia + 2-Oxobutanoate (R00654, EC 4.4.1.11). Catalysed by methionine-gamma-lyase: mdeA2 (EAL2_c15840).
* Methanethiol => L-Methionine. O-Acetyl-L-homoserine + Methanethiol <=> L-Methionine + Acetate (R00651, EC 2.5.1.49). Catalysed by O-acetylhomoserine (thiol)-lyase: mdeA1 (EAL2_c08010).
* 5'-Methylthioadenosine => 5'-S-Methyl-5'-thioinosine. 5'-Methylthioadenosine + H2O <=> 5'-S-Methyl-5'-thioinosine + Ammonia (R09660, EC 3.5.4.31). Catalysed by 5-methylthioadenosine/S-adenosylhomocysteine deaminase: mtaD (EAL2_c15590).
* S-Inosyl-L-homocysteine => S-Adenosyl-L-homocysteine. S-Adenosyl-L-homocysteine + H2O <=> S-Inosyl-L-homocysteine + Ammonia (R00193, EC 3.5.4.28). Catalysed by 5-methylthioadenosine/S-adenosylhomocysteine deaminase: mtaD.
* L-Homoserine => O-Acetyl-L-homoserine. Acetyl-CoA + L-Homoserine <=> CoA + O-Acetyl-L-homoserine (R01776, EC 2.3.1.31). Catalysed by homoserine O-succinyltransferase/O-acetyltransferase: metA.
* O-Acetyl-L-homoserine => L-Homocysteine. O-Acetyl-L-homoserine + Hydrogen sulfide <=> L-Homocysteine + Acetate (R01287, EC 2.5.1.49). Catalysed by O-acetylhomoserine (thiol)-lyase: mdeA1.
* O-Acetyl-L-homoserine => L-Homocysteine. O-Acetyl-L-homoserine + Thiosulfate + Thioredoxin + H+ <=> L-Homocysteine + Sulfite + Thioredoxin disulfide + Acetate (R02026). Catalysed by O-acetylhomoserine (thiol)-lyase: mdeA1.
* 2-Oxobutanoate <=> (S)-2-Aminobutanoate. (S)-2-Aminobutanoate + 2-Oxoglutarate <=> 2-Oxobutanoate + L-Glutamate (R10991, EC 2.6.1.42). Catalysed by branched-chain amino acid aminotransferase: ilvE3 (EAL2_c15630), ilvE1 (EAL2_c10180).
* L-Cysteine <=> Pyruvate. L-Cysteine + H2O <=> Hydrogen sulfide + Pyruvate + Ammonia (R00782, EC 4.4.1.13). Catalysed by cysteine-S-conjugate beta-lyase: patB.
* 3-Sulfino-L-alanine <=> L-Alanine + Sulfur dioxide (R00863, EC 4.1.1.12). Catalysed by aspartate 4-decarboxylase: aspD (EAL2_c09600).
* 3-Sulfino-L-alanine => 3-Sulfinylpyruvate. 3-Sulfino-L-alanine + 2-Oxoglutarate <=> 3-Sulfinylpyruvate + L-Glutamate (R02619, EC 2.6.1.1). Catalysed by aspartate aminotransferase: aspC (EAL2_c17840), EAL2_c06640, EAL2_808p06950; aspartate aminotransferase: yhdR (EAL2_808p04070).
* Mercaptopyruvate => Pyruvate. Mercaptopyruvate + Thioredoxin <=> Hydrogen sulfide + Pyruvate + Thioredoxin disulfide (R03105, EC 2.8.1.2). Catalysed by thiosulfate/3-mercaptopyruvate sulfurtransferase: EAL2_c16770.
* L-Cysteine <=> Mercaptopyruvate. L-Cysteine + 2-Oxoglutarate <=> Mercaptopyruvate + Glutamate (R00896, EC 2.6.1.1). Catalysed by aspartate aminotransferase: aspC, EAL2_c06640, EAL2_808p06950; aspartate aminotransferase: yhdR.
* L-Cysteate <=> 3-Sulfopyruvate. L-Cysteate + 2-Oxoglutarate <=> 3-Sulfopyruvate + L-Glutamate (R02433, EC 2.6.1.1). Catalysed by aspartate aminotransferase: aspC, EAL2_c06640, EAL2_808p06950; aspartate aminotransferase: yhdR.
* L-Cystine => Thiocysteine. L-Cystine + H2O <=> Pyruvate + Ammonia + Thiocysteine (R02408, EC 4.4.1.13). Catalysed by cysteine-S-conjugate beta-lyase: patB.
* L-Serine => Dehydroalanine. L-Serine <=> Dehydroalanine + H2O (R00590, EC 4.3.1.17). Catalysed by L-serine dehydratase: sdhB (EAL2_c11760), sdaAA (EAL2_c11770).
* 3-Phosphonooxypyruvate <=> 3-Phospho-D-glycerate. 3-Phospho-D-glycerate + NAD+ <=> 3-Phosphonooxypyruvate + NADH + H+ (R01513, EC 1.1.1.95). Catalysed by D-3-phosphoglycerate dehydrogenase / 2-oxoglutarate reductase: serA (EAL2_c09940).
* O-Phospho-L-serine => L-Cysteine. O-Phospho-L-serine + Hydrogen sulfide <=> L-Cysteine + Orthophosphate (R07274, EC 2.5.1.47). Catalysed by cysteine synthase: cysK.

Modules complete in this genome
* Cysteine biosynthesis, serine => cysteine (M00021)
